AGORA2 Selenomonas ruminantium AC2024: Vitamin B12 metabolism
Organism: Selenomonas ruminantium AC2024
34 reactions and 22 genes.

reaction | equation | compartment | EC | gene rule | PMID
CBIAT: Cobinamide adenyltransferase | ATP + Cobinamide + H+ ⇌ Adenosyl cobinamide + triphosphate(5-) | cytosol | 2.5.1.17 | g.242786.CDS.988 or g.242786.CDS.1474 | -
ADOCBIK: Adenosyl cobinamide kinase | Adenosyl cobinamide + ATP → Adenosyl cobinamide phosphate + ADP + H+ | cytosol | 2.7.1.156 | g.242786.CDS.1124 or g.242786.CDS.323 | -
ACBIPGT: Adenosyl cobinamide phosphate guanyltransferase | Adenosyl cobinamide phosphate + GTP + H+ → Adenosine-GDP-cobinamide + Diphosphate | cytosol | 2.7.1.156 | g.242786.CDS.1124 | -
ADOCBLS: Adenosylcobalamin 5-phosphate synthase | Adenosine-GDP-cobinamide + N1-(alpha-D-ribosyl)-5,6-dimethylbenzimidazole → Adenosylcobalamin + GMP + H+ | cytosol | 3.1.3.73 | g.242786.CDS.1429 | -
ADOCBIK2: Adenosyl cobinamide kinase (GTP) | Adenosyl cobinamide + GTP → Adenosyl cobinamide phosphate + GDP + H+ | cytosol | 2.7.1.156 | g.242786.CDS.1124 or g.242786.CDS.323 | -
CPPPGO2: Oxygen Independent coproporphyrinogen-III oxidase | 2 S-Adenosyl-L-methionine + Coproporphyrinogen III → 2 CO2 + 2 5-Deoxyadenosine + 2 L-methionine + Protoporphyrinogen IX | cytosol | 1.3.99.22 | - | -
PPPGO3: protoporphyrinogen oxidase (anaerobic) | 3 Fumarate + Protoporphyrinogen IX → Protoporphyrin + 3 Succinate | cytosol | 1.3.3.4 | - | -
CYRDAAT: cob(I)yrinic acid a,c-diamide adenosyltransferase | ATP + Cob(I)yrinate a,c diamide + H+ → Adenosyl cobyrinate diamide + triphosphate(5-) | cytosol | 2.5.1.17 | g.242786.CDS.988 or g.242786.CDS.1474 | -
ADCYRS: adenosylcobyric acid synthase (glutamine-hydrolysing) | Adenosyl cobyrinate diamide + 4 ATP + 4 L-glutamine + 4 H2O → adenosyl-cobyric acid + 4 ADP + 4 L-glutamate + 4 H+ + 4 phosphate | cytosol | 6.3.5.10 | g.242786.CDS.1776 | -
ADCPS1: adenosylcobinamide-phosphate synthase | adenosyl-cobyric acid + 1-Aminopropan-2-ol + ATP → Adenosyl cobinamide + ADP + H+ + phosphate | cytosol | 6.3.1.10 | g.242786.CDS.1830 | -
ADCPS2: adenosylcobinamide-phosphate synthase | adenosyl-cobyric acid + D-1-Aminopropan-2-ol O-phosphate + ATP → Adenosyl cobinamide phosphate + ADP + H+ + phosphate | cytosol | 6.3.1.10 | g.242786.CDS.1830 | -
PC17M: precorrin-3B C17-methyltransferase | S-Adenosyl-L-methionine + Precorrin 3B → S-Adenosyl-L-homocysteine + 3 H+ + Precorrin 4 | cytosol | 2.1.1.131 | g.242786.CDS.1744 | -
P1CM: S adenosyl L methionine precorrin 1 C methyltransferase | S-Adenosyl-L-methionine + Precorrin 1 ⇌ S-Adenosyl-L-homocysteine + dihydrosirohydrochlorin | cytosol | - | g.242786.CDS.1507 or g.242786.CDS.1135 | -
UPP3MT3: S adenosyl L methionine uroporphyrinogen III C methyltransferase | S-Adenosyl-L-methionine + Uroporphyrinogen III ⇌ S-Adenosyl-L-homocysteine + H+ + Precorrin 1 | cytosol | - | g.242786.CDS.1507 or g.242786.CDS.1135 | -
PC20M: precorrin-2 C20-methyltransferase | S-Adenosyl-L-methionine + dihydrosirohydrochlorin → S-Adenosyl-L-homocysteine + H+ + Precorrin 3 A | cytosol | 2.1.1.130 | g.242786.CDS.2013 | -
SHCHD2: sirohydrochlorin dehydrogenase (NAD) | dihydrosirohydrochlorin + NAD+ → H+ + NADH + sirohydrochlorin | cytosol | 1.3.1.76, 2.1.1.107 | - | -
SHCHCC2: sirohydrochlorin cobaltochelatase, irreversible | Co2+ + sirohydrochlorin → cobalt-precorrin 2 + H+ | cytosol | 4.99.1.3 | g.242786.CDS.2304 or g.242786.CDS.2081 | -
CPC2MT: precorrin-2 C20-methyltransferase | S-Adenosyl-L-methionine + cobalt-precorrin 2 → S-Adenosyl-L-homocysteine + cobalt-precorrin 3 + H+ | cytosol | 2.1.1.130 | g.242786.CDS.2013 | -
CPC3MT: precorrin-3B C17-methyltransferase | S-Adenosyl-L-methionine + cobalt-precorrin 3 → S-Adenosyl-L-homocysteine + cobalt-precorrin 4 | cytosol | 2.1.1.131 | g.242786.CDS.1744 | -
CPC4MT: precorrin-4 C11-methyltransferase | S-Adenosyl-L-methionine + cobalt-precorrin 4 → S-Adenosyl-L-homocysteine + cobalt-precorrin 5 + H+ | cytosol | 2.1.1.133 | g.242786.CDS.1281 | -
CPC5MT1: Precorrin-5 C1-methyltransferase, step 1 | cobalt-precorrin 5 + H2O → Acetaldehyde + Cobalt-precorrin-5b + H+ | cytosol | - | g.242786.CDS.1177 | -
CPC5MT2: Precorrin-5 C1-methyltransferase, step 2 | S-Adenosyl-L-methionine + Cobalt-precorrin-5b → S-Adenosyl-L-homocysteine + cobalt-precorrin 6 | cytosol | - | g.242786.CDS.1843 | -
CPC6R: precorrin-6A reductase | cobalt-precorrin 6 + H+ + NADPH → cobalt-dihydro-precorrin 6 + NADP+ | cytosol | 1.3.1.54 | g.242786.CDS.1466 | -
CPC6MT: precorrin-6Y C5,15-methyltransferase (decarboxylating) | 2 S-Adenosyl-L-methionine + cobalt-dihydro-precorrin 6 → 2 S-Adenosyl-L-homocysteine + CO2 + cobalt-precorrin 8 + H+ | cytosol | 2.1.1.132 | g.242786.CDS.1228 | -
CPC8MM: precorrin-8X methylmutase | cobalt-precorrin 8 ⇌ Cobyrinate | cytosol | 5.4.1.2 | g.242786.CDS.1001 | -
CYRDAS: Cob(II)yrinate a,c-diamide synthase (glutamine-hydrolysing) | 2 ATP + Cobyrinate + 2 L-glutamine + H2O → 2 ADP + Cob(II)yrinate a,c diamide + 2 L-glutamate + H+ + Diphosphate | cytosol | 6.3.1.- | g.242786.CDS.1836 | -
SHCHF: sirohydrochlorin ferrochelatase | Fe2+ + sirohydrochlorin → 3 H+ + Siroheme | cytosol | 2.1.1.107, 1.3.1.76, 4.99.1.4 | g.242786.CDS.1507 | -
PC11M: precorrin-4 C11-methyltransferase | S-Adenosyl-L-methionine + Precorrin 4 → S-Adenosyl-L-homocysteine + H+ + Precorrin 5 | cytosol | 2.1.1.133 | g.242786.CDS.1281 | -
PC6AR: precorrin-6A reductase | H+ + NADPH + Precorrin 6A → NADP+ + Precorrin 6B | cytosol | 1.3.1.54 | g.242786.CDS.1466 | -
PC6YM: precorrin-6Y C5,15-methyltransferase (decarboxylating) | 2 S-Adenosyl-L-methionine + Precorrin 6B → 2 S-Adenosyl-L-homocysteine + CO2 + 2 H+ + Precorrin 8 | cytosol | 2.1.1.132 | g.242786.CDS.1228 or g.242786.CDS.1231 | -
PC8XM: precorrin-8X methylmutase | H+ + Precorrin 8 → Hydrogenobyrinate | cytosol | 5.4.1.2 | g.242786.CDS.1001 | -
R05224: Hydrogenobyrinate  <=> Hydrogenobyrinate a,c diamide | 2 ATP + 2 L-glutamine + H2O + Hydrogenobyrinate → 2 ADP + 2 L-glutamate + H+ + Hydrogenobyrinate a,c diamide + Diphosphate | cytosol | 6.3.5.9, 6.3.5.11 | g.242786.CDS.1836 | -
RZ5PP: alpha-ribazole 5-phosphate phosphatase | N1-(5-Phospho-alpha-D-ribosyl)-5,6-dimethylbenzimidazole + H2O → phosphate + N1-(alpha-D-ribosyl)-5,6-dimethylbenzimidazole | cytosol | 3.1.3.- | - | -
THRPD: threonine-phosphate decarboxylase | H+ + L-Threonine O-3-phosphate → D-1-Aminopropan-2-ol O-phosphate + CO2 | cytosol | 4.1.1.81 | g.242786.CDS.1033 | -